# Glycerolipid metabolism - Ruminococcaceae bacterium CPB6
KEGG pathway rbp00561
Organism: Ruminococcaceae bacterium CPB6 (Prokaryotes > Bacteria > Clostridia > unclassified Oscillospiraceae)
Genes are placed on KEGG's reference pathway by orthology. The organism may not use every step.
Class: Metabolism > Lipid metabolism

Reactions
* 1-Acyl-sn-glycerol 3-phosphate => Phosphatidate. Phosphatidate + CoA <=> 1-Acyl-sn-glycerol 3-phosphate + Acyl-CoA (R02241, EC 2.3.1.51). Catalysed by 1-acyl-sn-glycerol-3-phosphate acyltransferase: B6259_05660.
* Glycerol => sn-Glycerol 3-phosphate. ATP + Glycerol <=> ADP + sn-Glycerol 3-phosphate (R00847, EC 2.7.1.30). Catalysed by glycerol kinase: B6259_02115.
* Acyl phosphate + sn-Glycerol 3-phosphate => 1-Acyl-sn-glycerol 3-phosphate. Acyl phosphate + sn-Glycerol 3-phosphate <=> 1-Acyl-sn-glycerol 3-phosphate + Orthophosphate (R12241, EC 2.3.1.275). Catalysed by acyl phosphate:glycerol-3-phosphate acyltransferase: B6259_04860.
* 1,2-Diacyl-sn-glycerol => 3-D-Glucosyl-1,2-diacylglycerol. UDP-glucose + 1,2-Diacyl-sn-glycerol <=> UDP + 3-D-Glucosyl-1,2-diacylglycerol (R02689, EC 2.4.1.315). Catalysed by processive 1,2-diacylglycerol beta-glucosyltransferase: B6259_09175.
* 3-D-Glucosyl-1,2-diacylglycerol => Diglucosyldiacylglycerol. 3-D-Glucosyl-1,2-diacylglycerol + UDP-glucose <=> Diglucosyldiacylglycerol + UDP (R04377, EC 2.4.1.315). Catalysed by processive 1,2-diacylglycerol beta-glucosyltransferase: B6259_09175.
* Glycerone => Glycerone phosphate. Phosphoenolpyruvate + Glycerone <=> Pyruvate + Glycerone phosphate (R01012, EC 2.7.1.121). Catalysed by phosphoenolpyruvate---glycerone phosphotransferase subunit DhaK: B6259_02095; phosphoenolpyruvate---glycerone phosphotransferase subunit DhaL: B6259_02090; phosphoenolpyruvate---glycerone phosphotransferase subunit DhaM: B6259_02085.
* Acyl-[acyl-carrier protein] => Acyl phosphate. Acyl-[acyl-carrier protein] + Orthophosphate <=> Acyl phosphate + Acyl-carrier protein (R12240, EC 2.3.1.274). Catalysed by phosphate acyltransferase: B6259_05760.
